Organism: Coffea canephora
Source: MapMan bin assignment (PLAZA 5.0)

Genes assigned to this bin (2):
- Cc11_g01710
- Cc04_g14210

MapMan bin: Solute transport > carrier-mediated transport > APC superfamily > borate transporter (BOR)
Identifier: 24.2.3.6
Parent bin: Solute transport > carrier-mediated transport > APC superfamily
